Organism: Metarhizium robertsii ARSEF 23. Proteins placed by automatic annotation (unreviewed entries).

Member: acyl-CoA oxidase (EC 1.3.3.6). Genes: MAA_09624 (E9FBH5)
  a 2,3-saturated acyl-CoA + O2 = a (2E)-enoyl-CoA + H2O2 [RHEA:38959]

Pathway: peroxisomal fatty acid beta-oxidation (lipid metabolism) in Metarhizium robertsii ARSEF 23.
